Urea degradation in Papaver somniferum

Class: Nitrogen metabolism. Proteins placed by automatic annotation (unreviewed entries).

Sub-pathway: CO(2) and NH(3) from urea (urease route)
Step 1 of 1: urease (EC 3.5.1.5). Genes: C5167_033175 (A0A4Y7KDI9), C5167_050131 (A0A4Y7KRY2)
  urea + 2 H2O + H(+) = hydrogencarbonate + 2 NH4(+) [RHEA:20557]
